Sulfate assimilation in Poecilia latipinna

Class: Sulfur metabolism. Proteins placed by automatic annotation (unreviewed entries).

Other members. Genes: ENSPLAG00000011346.1 (A0A3B3U6Z6), ENSPLAG00000012072.1 (A0A3B3VHK3)
